Pathway: Amino sugar and nucleotide sugar metabolism - Adelges cooleyi (spruce gall adelgid)
KEGG pathway acoo00520
Organism: Adelges cooleyi (spruce gall adelgid) (Eukaryotes > Animals > Insects > other Insecta)
The steps and any description are KEGG's general ones. This genome's genes are matched to them by orthology.
Class: Metabolism > Glycan biosynthesis and metabolism

[UDP-GlcNAc biosynthesis, eukaryotes, Fru-6P => UDP-GlcNAc (module M00892, complete in this genome)]
(1) D-Fructose 6-phosphate => D-Glucosamine 6-phosphate. L-Glutamine + D-Fructose 6-phosphate <=> L-Glutamate + D-Glucosamine 6-phosphate (R00768, EC 2.6.1.16). Catalysed by glutamine---fructose-6-phosphate transaminase (isomerizing): 126837861.
(2) D-Glucosamine 6-phosphate => N-Acetyl-D-glucosamine 6-phosphate. Acetyl-CoA + D-Glucosamine 6-phosphate <=> CoA + N-Acetyl-D-glucosamine 6-phosphate (R02058, EC 2.3.1.4). Catalysed by glucosamine-phosphate N-acetyltransferase: Gnpnat (126843895).
(3) N-Acetyl-D-glucosamine 6-phosphate <=> N-Acetyl-alpha-D-glucosamine 1-phosphate (R08193, EC 5.4.2.3). Catalysed by phosphoacetylglucosamine mutase: nst (126843539).
(4) N-Acetyl-alpha-D-glucosamine 1-phosphate => UDP-N-acetyl-alpha-D-glucosamine. UTP + N-Acetyl-alpha-D-glucosamine 1-phosphate <=> Diphosphate + UDP-N-acetyl-alpha-D-glucosamine (R00416, EC 2.7.7.23). Catalysed by UDP-N-acetylglucosamine/UDP-N-acetylgalactosamine diphosphorylase: mmy (126836005).

[UDP-Glc biosynthesis, Glc => UDP-Glc (module M00549, complete in this genome)]
(1) alpha-D-Glucose => alpha-D-Glucose 6-phosphate. ATP + alpha-D-Glucose <=> ADP + alpha-D-Glucose 6-phosphate (R01786, EC 2.7.1.1). Catalysed by hexokinase: Hex-A (126833511), 126839778, 126844705.
(2) alpha-D-Glucose 6-phosphate <=> D-Glucose 1-phosphate. D-Glucose 1-phosphate <=> alpha-D-Glucose 6-phosphate (R00959, EC 5.4.2.2). Catalysed by phosphoglucomutase: Pgm1 (126834959); phosphoglucomutase / phosphopentomutase: Pgm2a (126839120).
(3) D-Glucose 1-phosphate <=> UDP-glucose. UTP + D-Glucose 1-phosphate <=> Diphosphate + UDP-glucose (R00289, EC 2.7.7.9). Catalysed by UTP--glucose-1-phosphate uridylyltransferase: UGP (126833951), 126839768.

[GDP-Man biosynthesis, Man => GDP-Man (module M01015, complete in this genome)]
(1) D-Mannose => D-Mannose 6-phosphate. ATP + D-Mannose <=> ADP + D-Mannose 6-phosphate (R01326, EC 2.7.1.1). Catalysed by hexokinase: Hex-A, 126839778, 126844705.
(2) D-Mannose 6-phosphate <=> D-Mannose 1-phosphate (R01818, EC 5.4.2.8). Catalysed by phosphomannomutase: Pmm2 (126840485).
(3) D-Mannose 1-phosphate <=> GDP-mannose. GTP + D-Mannose 1-phosphate <=> Diphosphate + GDP-mannose (R00885, EC 2.7.7.13). Catalysed by mannose-1-phosphate guanylyltransferase: Gmppa (126836449), Gmppb (126841339).

[UDP-Gal biosynthesis, Gal => UDP-Gal (module M00554, complete in this genome)]
(1) alpha-D-Galactose => alpha-D-Galactose 1-phosphate. ATP + alpha-D-Galactose <=> ADP + alpha-D-Galactose 1-phosphate (R01092, EC 2.7.1.6). Catalysed by galactokinase: 126834632.
(2) alpha-D-Galactose 1-phosphate <=> UDP-alpha-D-galactose. UDP-glucose + alpha-D-Galactose 1-phosphate <=> D-Glucose 1-phosphate + UDP-alpha-D-galactose (R00955, EC 2.7.7.12). Catalysed by UDPglucose--hexose-1-phosphate uridylyltransferase: Galt (126842658).

[UDP-Xyl/L-Ara biosynthesis, UDP-Glc => UDP-Xyl => UDP-L-Ala (module M00997, partly present)]
(1) UDP-glucose => UDP-glucuronate. UDP-glucose + H2O + 2 NAD+ <=> UDP-glucuronate + 2 NADH + 2 H+ (R00286, EC 1.1.1.22). Catalysed by UDPglucose 6-dehydrogenase: sgl (126846499).
(2) UDP-glucuronate => UDP-D-xylose. UDP-glucuronate <=> UDP-D-xylose + CO2 (R01384, EC 4.1.1.35). Catalysed by UDP-glucuronate decarboxylase: Uxs (126836024).
(3) UDP-D-xylose <=> UDP-L-arabinose. Reaction R01473. No gene is listed for this step.

[Further reactions]
- N-Acetyl-alpha-D-galactosamine 1-phosphate <=> UDP-N-acetyl-D-galactosamine. UTP + N-Acetyl-alpha-D-galactosamine 1-phosphate <=> Diphosphate + UDP-N-acetyl-D-galactosamine (R10183, EC 2.7.7.83). Catalysed by UDP-N-acetylglucosamine/UDP-N-acetylgalactosamine diphosphorylase: mmy.
- N-Acetyl-D-glucosamine => N-Acetyl-D-glucosamine 6-phosphate. ATP + N-Acetyl-D-glucosamine <=> ADP + N-Acetyl-D-glucosamine 6-phosphate (R01201, EC 2.7.1.59). Catalysed by N-acetylglucosamine kinase: 126838878.
- D-Fructose 6-phosphate <=> D-Mannose 6-phosphate. D-Mannose 6-phosphate <=> D-Fructose 6-phosphate (R00772, EC 5.3.1.8). Catalysed by mannose-6-phosphate isomerase: Mpi (126835032).
- UDP-glucose <=> UDP-alpha-D-galactose (R00291, EC 5.1.3.2). Catalysed by UDP-glucose 4-epimerase: 126835392, 126847341.
- D-Glucosamine 6-phosphate => D-Fructose 6-phosphate. D-Glucosamine 6-phosphate + H2O <=> D-Fructose 6-phosphate + Ammonia (R00765, EC 3.5.99.6). Catalysed by glucosamine-6-phosphate deaminase: 126839434, 126839985, 126840032, 126841673.
- UDP-N-acetyl-alpha-D-glucosamine => Chitin. UDP-N-acetyl-alpha-D-glucosamine + Chitin <=> UDP + Chitin (R02335, EC 2.4.1.16). Catalysed by chitin synthase: kkv (126838863).
- Chitin => N-Acetyl-D-glucosamine. Chitin + H2O <=> N-Acetyl-D-glucosamine + Chitin (R01206, EC 3.2.1.14). Catalysed by chitinase: 126835002, Cht6 (126839193), 126841714, 126841917, Cht7 (126847484), 126847531.
- N-Acetyl-D-glucosamine 6-phosphate => D-Glucosamine 6-phosphate. N-Acetyl-D-glucosamine 6-phosphate + H2O <=> D-Glucosamine 6-phosphate + Acetate (R02059, EC 3.5.1.25). Catalysed by N-acetylglucosamine-6-phosphate deacetylase: 126833210.
- D-Glucosamine => D-Glucosamine 6-phosphate. ATP + D-Glucosamine <=> ADP + D-Glucosamine 6-phosphate (R01961, EC 2.7.1.1). Catalysed by hexokinase: Hex-A, 126839778, 126844705.
- Chitin => Chitobiose. Chitin + H2O <=> Chitobiose + Chitin (R02334, EC 3.2.1.14). Catalysed by chitinase: 126835002, Cht6, 126841714, 126841917, Cht7, 126847531.
- Chitobiose => N-Acetyl-D-glucosamine. Chitobiose + H2O <=> 2 N-Acetyl-D-glucosamine (R00022, EC 3.2.1.52). Catalysed by hexosaminidase: 126833874, 126833875, 126834872.
- alpha-D-Glucose 6-phosphate <=> beta-D-Fructose 6-phosphate (R02740, EC 5.3.1.9). Catalysed by glucose-6-phosphate isomerase: Pgi (126841763).
- alpha-D-Glucose 6-phosphate <=> D-Fructose 6-phosphate (R13199, EC 5.3.1.9). Catalysed by glucose-6-phosphate isomerase: Pgi.
- D-Fructose => D-Fructose 6-phosphate. ATP + D-Fructose <=> ADP + D-Fructose 6-phosphate (R00760, EC 2.7.1.1). Catalysed by hexokinase: Hex-A, 126839778, 126844705.
- N-Acetyl-D-galactosamine => N-Acetyl-alpha-D-galactosamine 1-phosphate. N-Acetyl-D-galactosamine + ATP <=> N-Acetyl-alpha-D-galactosamine 1-phosphate + ADP (R08967, EC 2.7.1.157). Catalysed by N-acetylgalactosamine kinase: Galk (126840864).

[Modules complete in this genome]
- UDP-Glc biosynthesis, Glc => UDP-Glc (M00549)
- UDP-Gal biosynthesis, Gal => UDP-Gal (M00554)
- UDP-GlcNAc biosynthesis, eukaryotes, Fru-6P => UDP-GlcNAc (M00892)
- UDP-GlcNAc biosynthesis, GlcNAc => UDP-GlcNAc (M01003)
- GDP-Man biosynthesis, Man => GDP-Man (M01015)
- GDP-Man biosynthesis, Fru-6P => GDP-Man (M01000)
